L-threonine biosynthesis in Commensalibacter melissae

Class: Amino-acid biosynthesis. Proteins placed by automatic annotation (unreviewed entries).

Sub-pathway: L-threonine from L-aspartate
Step 1 of 5: aspartate kinase (EC 2.7.2.4). Genes: DK869_08195 (A0A318N0U1)
  L-aspartate + ATP = 4-phospho-L-aspartate + ADP [RHEA:23776]
Step 2 of 5: aspartate-semialdehyde dehydrogenase (EC 1.2.1.11). Genes: asd (DK869_05835, A0A318N5R6)
  L-aspartate 4-semialdehyde + phosphate + NADP(+) = 4-phospho-L-aspartate + NADPH + H(+) [RHEA:24284]
Step 4 of 5: homoserine kinase (EC 2.7.1.39). Genes: thrB (DK869_02625, A0A318MZ46)
  L-homoserine + ATP = O-phospho-L-homoserine + ADP + H(+) [RHEA:13985]
Step 5 of 5: threonine synthase (EC 4.2.3.1). Genes: DK869_01430 (A0A318MYP1)
  O-phospho-L-homoserine + H2O = L-threonine + phosphate [RHEA:10840]

Not placed at a step:
Other members. Genes: DK869_08310 (A0A318MUY7)
